RNA biosynthesis > transcriptional regulation > bZIP  transcription factor superfamily > TGA transcription factor activity > transcription factor (TGA)
Glycine max, MapMan bin assignment (PLAZA 5.0)

Identifier: 15.5.4.4.1
Parent bin: RNA biosynthesis > transcriptional regulation > bZIP  transcription factor superfamily > TGA transcription factor activity

Genes assigned to this bin (29):
BZIP19 BZIP24 BZIP30 BZIP42 BZIP83 BZIP90 BZIP98 BZIP99 Glyma.10G296200 LOC100527435 LOC100777211 LOC778136 LOC778195 SOYSTGA TGA01 TGA02 TGA03 TGA04 TGA05 TGA08 TGA09 TGA11 TGA12 TGA17 TGA21
TGA23 TGA25 TGA26 TGA27
